One subsystem of 2016507.3 (emmamglass/ProbioticsAndWomensHealth), a genome-scale metabolic model of Enemella dayhoffiae: 6 reactions and 1 gene.
The model file names no subsystems; reactions are grouped by the subsystem or pathway that their identifiers have in BiGG, VMH, KEGG or MetaCyc, so a group may be only a fragment of its pathway.
The model names genes by KEGG entries, such as mph:MLP_20840. These are probably homologs, not this organism's own genes.

1. 2-(2'-methylthio)ethylmalate hydroxymutase, EC 5.4.4.-
   2-(2'-Methylthio)ethylmalate <-> 3-(2'-Methylthio)ethylmalate  (cytosol)
   Genes: mph:MLP_20840

2. 2-(3'-methylthio)heptylmalate hydroxymutase, EC 5.4.4.-
   2-(7'-Methylthio)heptylmalate <-> 3-(7'-Methylthio)heptylmalate  (cytosol)
   Genes: mph:MLP_20840

3. 2-(3'-methylthio)butylmalate hydroxymutase, EC 5.4.4.-
   2-(4'-Methylthio)butylmalate <-> 3-(4'-Methylthio)butylmalate  (cytosol)
   Genes: mph:MLP_20840

4. 2-(3'-methylthio)pentylmalate hydroxymutase, EC 5.4.4.-
   2-(5'-Methylthio)pentylmalate <-> 3-(5'-Methylthio)pentylmalate  (cytosol)
   Genes: mph:MLP_20840

5. 2-(3'-methylthio)hexylmalate hydroxymutase, EC 5.4.4.-
   2-(6'-Methylthio)hexylmalate <-> 3-(6'-Methylthio)hexylmalate  (cytosol)
   Genes: mph:MLP_20840

6. 2-(3'-methylthio)propylmalate hydroxymutase, EC 5.4.4.-
   2-(3'-Methylthio)propylmalate <-> 3-(3'-Methylthio)propylmalate  (cytosol)
   Genes: mph:MLP_20840

Subsystem: Glucosinolate biosynthesis